# Valine, leucine and isoleucine biosynthesis - Yersinia frederiksenii
KEGG pathway yfr00290
Organism: Yersinia frederiksenii (Prokaryotes > Bacteria > Enterobacteria > Yersinia)
The steps and any description are KEGG's general ones. This genome's genes are matched to them by orthology.
Class: Metabolism > Amino acid metabolism

## Valine/isoleucine biosynthesis, pyruvate => valine / 2-oxobutanoate => isoleucine (module M00019, complete in this genome)
(1) Pyruvate => (S)-2-Acetolactate. (S)-2-Acetolactate + CO2 <=> 2 Pyruvate (R00226, EC 2.2.1.6). Catalysed by acetolactate synthase I/II/III large subunit: ilvB (AW19_1270), ilvB (AW19_3061), ilvB (AW19_3998); acetolactate synthase I/III small subunit: ilvN (AW19_1271), ilvN (AW19_3999); acetolactate synthase II small subunit: ilvM (AW19_3060).
(2) (S)-2-Acetolactate <=> 3-Hydroxy-3-methyl-2-oxobutanoic acid (R05071, EC 1.1.1.86). Catalysed by ketol-acid reductoisomerase: ilvC (AW19_3055).
(3) 3-Hydroxy-3-methyl-2-oxobutanoic acid <=> (R)-2,3-Dihydroxy-3-methylbutanoate. (R)-2,3-Dihydroxy-3-methylbutanoate + NADP+ <=> 3-Hydroxy-3-methyl-2-oxobutanoic acid + NADPH + H+ (R04440, EC 1.1.1.86). Catalysed by ketol-acid reductoisomerase: ilvC.
Alternative to steps 2-3: (S)-2-Acetolactate => (R)-2,3-Dihydroxy-3-methylbutanoate. (R)-2,3-Dihydroxy-3-methylbutanoate + NADP+ <=> (S)-2-Acetolactate + NADPH + H+ (R04439, EC 1.1.1.86). Catalysed by ketol-acid reductoisomerase: ilvC.
(4) (R)-2,3-Dihydroxy-3-methylbutanoate => 3-Methyl-2-oxobutanoic acid. (R)-2,3-Dihydroxy-3-methylbutanoate <=> 3-Methyl-2-oxobutanoic acid + H2O (R04441, EC 4.2.1.9). Catalysed by dihydroxy-acid dehydratase: ilvD (AW19_3058).
(5) 3-Methyl-2-oxobutanoic acid => L-Valine. L-Valine + 2-Oxoglutarate <=> 3-Methyl-2-oxobutanoic acid + L-Glutamate (R01214, EC 2.6.1.42). Catalysed by branched-chain amino acid aminotransferase: ilvE (AW19_3059).
(6) New starting compound: 2-Oxobutanoate => (S)-2-Aceto-2-hydroxybutanoate. Pyruvate + 2-Oxobutanoate <=> (S)-2-Aceto-2-hydroxybutanoate + CO2 (R08648, EC 2.2.1.6). Catalysed by acetolactate synthase I/II/III large subunit: ilvB; acetolactate synthase I/III small subunit: ilvN; acetolactate synthase II small subunit: ilvM.
(7) (S)-2-Aceto-2-hydroxybutanoate <=> (R)-3-Hydroxy-3-methyl-2-oxopentanoate (R05069, EC 1.1.1.86). Catalysed by ketol-acid reductoisomerase: ilvC.
(8) (R)-3-Hydroxy-3-methyl-2-oxopentanoate <=> (R)-2,3-Dihydroxy-3-methylpentanoate. (R)-2,3-Dihydroxy-3-methylpentanoate + NADP+ <=> (R)-3-Hydroxy-3-methyl-2-oxopentanoate + NADPH + H+ (R05068, EC 1.1.1.86). Catalysed by ketol-acid reductoisomerase: ilvC.
(9) (R)-2,3-Dihydroxy-3-methylpentanoate => (S)-3-Methyl-2-oxopentanoic acid. (R)-2,3-Dihydroxy-3-methylpentanoate <=> (S)-3-Methyl-2-oxopentanoic acid + H2O (R05070, EC 4.2.1.9). Catalysed by dihydroxy-acid dehydratase: ilvD.
(10) (S)-3-Methyl-2-oxopentanoic acid => L-Isoleucine. L-Isoleucine + 2-Oxoglutarate <=> (S)-3-Methyl-2-oxopentanoic acid + L-Glutamate (R02199, EC 2.6.1.42). Catalysed by branched-chain amino acid aminotransferase: ilvE.

## Leucine biosynthesis, 2-oxoisovalerate => 2-oxoisocaproate (module M00432, complete in this genome)
(1) 3-Methyl-2-oxobutanoic acid + Acetyl-CoA => alpha-Isopropylmalate. alpha-Isopropylmalate + CoA <=> Acetyl-CoA + 3-Methyl-2-oxobutanoic acid + H2O (R01213, EC 2.3.3.13). Catalysed by 2-isopropylmalate synthase: leuA (AW19_3994).
(2) alpha-Isopropylmalate <=> (2R,3S)-3-Isopropylmalate. alpha-Isopropylmalate <=> 2-Isopropylmaleate + H2O (R03968, EC 4.2.1.33). Catalysed by 3-isopropylmalate/(R)-2-methylmalate dehydratase large subunit: leuC (AW19_3992); 3-isopropylmalate/(R)-2-methylmalate dehydratase small subunit: leuD (AW19_3991). Then: (2R,3S)-3-Isopropylmalate <=> 2-Isopropylmaleate + H2O (R04001, EC 4.2.1.33). Catalysed by 3-isopropylmalate/(R)-2-methylmalate dehydratase large subunit: leuC; 3-isopropylmalate/(R)-2-methylmalate dehydratase small subunit: leuD.
(3) (2R,3S)-3-Isopropylmalate => 4-Methyl-2-oxopentanoate. (2R,3S)-3-Isopropylmalate + NAD+ <=> (2S)-2-Isopropyl-3-oxosuccinate + NADH + H+ (R04426, EC 1.1.1.85). Catalysed by 3-isopropylmalate dehydrogenase: leuB (AW19_3993). Then: 4-Methyl-2-oxopentanoate + CO2 <=> (2S)-2-Isopropyl-3-oxosuccinate (R01652). Non-enzymatic.

## Isoleucine biosynthesis, pyruvate => 2-oxobutanoate (module M00535, partly present)
(1) Pyruvate => (R)-2-Methylmalate. Reaction R07399. No gene is listed for this step.
(2) (R)-2-Methylmalate => 2-Methylmaleate. (R)-2-Methylmalate <=> 2-Methylmaleate + H2O (R03896, EC 4.2.1.35). Catalysed by 3-isopropylmalate/(R)-2-methylmalate dehydratase large subunit: leuC; 3-isopropylmalate/(R)-2-methylmalate dehydratase small subunit: leuD.
(3) 2-Methylmaleate => D-erythro-3-Methylmalate. 2-Methylmaleate + H2O <=> D-erythro-3-Methylmalate (R03898, EC 4.2.1.35). Catalysed by 3-isopropylmalate/(R)-2-methylmalate dehydratase large subunit: leuC; 3-isopropylmalate/(R)-2-methylmalate dehydratase small subunit: leuD.
(4) D-erythro-3-Methylmalate => 2-Oxobutanoate. 2-Oxobutanoate + CO2 + NADH + H+ <=> D-erythro-3-Methylmalate + NAD+ (R00994, EC 1.1.1.85). Catalysed by 3-isopropylmalate dehydrogenase: leuB.

## Further reactions
L-Threonine => 2-Oxobutanoate. L-Threonine <=> 2-Oxobutanoate + Ammonia (R00996, EC 4.3.1.19). Catalysed by threonine dehydratase: ilvA (AW19_3057), AW19_3300.
3-Methyl-2-oxobutanoic acid <=> L-Valine. L-Valine + Pyruvate <=> 3-Methyl-2-oxobutanoic acid + L-Alanine (R01215, EC 2.6.1.66). Catalysed by valine--pyruvate aminotransferase: AW19_3307; alanine-synthesizing transaminase: AW19_1863.
L-Leucine <=> 4-Methyl-2-oxopentanoate. L-Leucine + 2-Oxoglutarate <=> 4-Methyl-2-oxopentanoate + L-Glutamate (R01090, EC 2.6.1.42). Catalysed by branched-chain amino acid aminotransferase: ilvE.

## Modules complete in this genome
Valine/isoleucine biosynthesis, pyruvate => valine / 2-oxobutanoate => isoleucine (M00019)
Isoleucine biosynthesis, threonine => 2-oxobutanoate => isoleucine (M00570)
Leucine biosynthesis, 2-oxoisovalerate => 2-oxoisocaproate (M00432)
